Type V secretion system in Bosea vaviloviae Vaf18

Genome GCF_001741865.1 (Alphaproteobacteria); 3 of 4 orthologous groups present.

- FhaC, Two-partner (type Vb) secretion system  protein, HlyB/FhaC/ShlB/HecB family (COG2831): BHK69_RS17830 (WP_069691265.1, 553 aa), BHK69_RS22790 (WP_069692092.1, 580 aa)
- TamB, Autotransporter translocation and assembly protein TamB (COG2911): BHK69_RS16635 (WP_069691066.1, 1438 aa)
- Hia, Type Vc autotransporter adhesin, Ata/Hia family (COG5295): BHK69_RS18685 (WP_069691405.1, 1569 aa)
Not found in this genome: EstA (COG5571)
